# Protein homeostasis > protein repair > protein-L-isoaspartate methyltransferase

Organism: Trochodendron aralioides
Source: MapMan bin assignment (PLAZA 5.0)

Genes assigned to this bin (2):
- TAR629G1150
- TAR622G0655

Identifier: 19.5.1
Parent bin: Protein homeostasis > protein repair
